4 hydroxyphenylacetate catabolism in Muricauda zhangzhouensis CGMCC 1 11028
Subsystem of EMBL GEMs Muricauda zhangzhouensis CGMCC 1 11028, a genome-scale metabolic model of Muricauda zhangzhouensis CGMCC 1 11028. It holds 5 reactions and 3 genes.
The model file names no subsystems; reactions are grouped by the subsystem or pathway that their identifiers have in BiGG, VMH, KEGG or MetaCyc, so a group may be only a fragment of its pathway.

reaction | equation | compartment | EC | gene rule | PMID
4 hydroxyphenylacetate 3 monooxygenase FADH2 | FADH2 + O2 + 4-Hydroxyphenylacetate => FAD + H2O + 3-4-Dihydroxyphenylacetate | cytosol | 1.14.14.9 | - | -
3 4 dihydroxyphenylacetate 2 3 dioxygenase | O2 + 3-4-Dihydroxyphenylacetate => H+ + 2-Hydroxy-5-carboxymethylmuconate-Semialdehyde | cytosol | 1.13.11.15 | - | -
4 carboxy 2 hydroxymuconate 6 semialdehyde dehydrogenase | H2O + NAD+ + 2-Hydroxy-5-carboxymethylmuconate-Semialdehyde => 2 H+ + NADH + 5-Carboxymethyl-2-hydroxymuconate | cytosol | 1.2.1.60 | WP_090293142.1 | -
5 carboxymethyl 2 hydroxymuconate delta isomerase | 5-Carboxymethyl-2-hydroxymuconate => 5-Carboxy-2-oxohept-3-enedioate | cytosol | 5.3.3.10 | WP_090292686.1 | -
5 carboxy 2 oxohept 3 enedioate decarboxylation | H+ + 5-Carboxy-2-oxohept-3-enedioate => CO2 + 2-Hydroxyhepta-2-4-dienedioate | cytosol | - | WP_090299568.1 | -